Organism: Galdieria sulphuraria
Source: MapMan bin assignment (Mercator4 X4, Ensembl Plants 39)

Genes assigned to this bin (1):
- Gasu_39910 (transcription initiation factor TFIID subunit D5)

MapMan bin: RNA biosynthesis > RNA polymerase II-dependent transcription > pre-initiation complex > TFIId basal transcription regulation complex > TAF6 component
Identifier: 15.3.2.3.6
Parent bin: RNA biosynthesis > RNA polymerase II-dependent transcription > pre-initiation complex > TFIId basal transcription regulation complex
